Atrazine degradation in Puccinia graminis f. sp. tritici (strain CRL 75-36-700-3 / race SCCL)
Subsystem of Path2Models BMID000000142840, a genome-scale metabolic model of Puccinia graminis f. sp. tritici (strain CRL 75-36-700-3 / race SCCL). It holds 1 reaction and 1 gene.
The model assigns no subsystems; reactions are grouped by the KEGG pathway of their KEGG reaction, so a group may be only a fragment of its pathway. Arrows are two-way because the pipeline did not curate directions.

1. Urea amidohydrolase (MNXR5297_i), EC 3.5.1.5
   2 H(+) + urea + H2O <=> CO(2) + 2 NH4(+)  (intracellular)
   Genes: PGTG_19195